UMP biosynthesis via de novo pathway in Pantoea conspicua

Class: Pyrimidine metabolism. Proteins placed by automatic annotation (unreviewed entries).

Sub-pathway: (S)-dihydroorotate from bicarbonate
Step 1 of 3: carbamoyl-phosphate synthase (glutamine-hydrolyzing) (EC 6.3.5.5); glutaminase (EC 3.5.1.2). Genes: carA (HA41_01240, A0A1X1C252)
  hydrogencarbonate + L-glutamine + 2 ATP + H2O = carbamoyl phosphate + L-glutamate + 2 ADP + phosphate + 2 H(+) [RHEA:18633]
  L-glutamine + H2O = L-glutamate + NH4(+) [RHEA:15889]
Step 1 of 3: carbamoyl-phosphate synthase (glutamine-hydrolyzing) (EC 6.3.5.5); carbamoyl-phosphate synthase (ammonia) (EC 6.3.4.16). Genes: carB (HA41_01245, A0A1X1C246)
  hydrogencarbonate + L-glutamine + 2 ATP + H2O = carbamoyl phosphate + L-glutamate + 2 ADP + phosphate + 2 H(+) [RHEA:18633]
  hydrogencarbonate + NH4(+) + 2 ATP = carbamoyl phosphate + 2 ADP + phosphate + 2 H(+) [RHEA:18029]
Step 2 of 3: aspartate carbamoyltransferase (EC 2.1.3.2). Genes: pyrB (HA41_13815, A0A1X1BTV0)
  carbamoyl phosphate + L-aspartate = N-carbamoyl-L-aspartate + phosphate + H(+) [RHEA:20013]
Step 3 of 3: dihydroorotase (EC 3.5.2.3). Genes: pyrC (HA41_14085, A0A1X1BU41)
  (S)-dihydroorotate + H2O = N-carbamoyl-L-aspartate + H(+) [RHEA:24296]

Sub-pathway: orotate from (S)-dihydroorotate (quinone route)
Step 1 of 1: dihydroorotate dehydrogenase (quinone) (EC 1.3.5.2). Genes: pyrD (HA41_06530, A0A1X1BYN7)
  (S)-dihydroorotate + a quinone = orotate + a quinol [RHEA:30187]

Sub-pathway: UMP from orotate
Step 1 of 2: orotate phosphoribosyltransferase (EC 2.4.2.10). Genes: pyrE (HA41_05185, A0A1X1BZ88)
  orotidine 5'-phosphate + diphosphate = orotate + 5-phospho-alpha-D-ribose 1-diphosphate [RHEA:10380]
Step 2 of 2: orotidine-5'-phosphate decarboxylase (EC 4.1.1.23). Genes: pyrF (HA41_02520, A0A1X1C138)
  orotidine 5'-phosphate + H(+) = UMP + CO2 [RHEA:11596]
